Pathway: beta-Alanine metabolism - Thalassiosira pseudonana
KEGG pathway tps00410
Organism: Thalassiosira pseudonana (Eukaryotes > Protists > Stramenopiles > Diatoms)
Genes are placed on KEGG's reference pathway by orthology. The organism may not use every step.
Class: Metabolism > Metabolism of other amino acids

[Malonate semialdehyde pathway, propanoyl-CoA => acetyl-CoA (module M00013, partly present)]
(1) Propanoyl-CoA <=> Propenoyl-CoA. Electron-transferring flavoprotein + Propanoyl-CoA <=> Reduced electron-transferring flavoprotein + Propenoyl-CoA (R04432, EC 1.3.8.1). Catalysed by butyryl-CoA dehydrogenase: ACD1 (THAPS_35710). Alternatively: Propanoyl-CoA + Oxygen <=> Propenoyl-CoA + Hydrogen peroxide (R12356, EC 1.3.3.6). Catalysed by acyl-CoA oxidase: AOX1_1 (THAPSDRAFT_263878).
(2) Propenoyl-CoA <=> 3-Hydroxypropionyl-CoA. 3-Hydroxypropionyl-CoA <=> Propenoyl-CoA + H2O (R03045, EC 4.2.1.17). Catalysed by enoyl-CoA hydratase: THAPSDRAFT_34511; enoyl-CoA hydratase / long-chain 3-hydroxyacyl-CoA dehydrogenase: THAPSDRAFT_26365.
(3) 3-Hydroxypropionyl-CoA <=> 3-Hydroxypropanoate. 3-Hydroxypropanoate + CoA <=> 3-Hydroxypropionyl-CoA + H2O (R03158, EC 3.1.2.4). Catalysed by 3-hydroxyisobutyryl-CoA hydrolase: THAPSDRAFT_261905.
(4) 3-Hydroxypropanoate <=> 3-Oxopropanoate. Reaction R01608. No gene is listed for this step.
(5) 3-Oxopropanoate => Acetyl-CoA. 3-Oxopropanoate + CoA + NAD+ <=> Acetyl-CoA + CO2 + NADH + H+ (R00705, EC 1.2.1.18, 1.2.1.27). Catalysed by malonate-semialdehyde dehydrogenase (acetylating) / methylmalonate-semialdehyde dehydrogenase: THAPSDRAFT_25495. Alternatively: 3-Oxopropanoate + CoA + NADP+ <=> Acetyl-CoA + CO2 + NADPH + H+ (R00706, EC 1.2.1.18). Catalysed by malonate-semialdehyde dehydrogenase (acetylating) / methylmalonate-semialdehyde dehydrogenase: THAPSDRAFT_25495.

[Further reactions]
  Malonyl-CoA => Acetyl-CoA. Malonyl-CoA <=> Acetyl-CoA + CO2 (R00233, EC 4.1.1.9). Catalysed by malonyl-CoA decarboxylase: THAPSDRAFT_2525.
  3-Aminopropanal => beta-Alanine. 3-Aminopropanal + NAD+ + H2O <=> beta-Alanine + NADH + H+ (R00904, EC 1.2.1.3). Catalysed by aldehyde dehydrogenase (NAD+): ALD3 (THAPSDRAFT_21238), ALD1 (THAPSDRAFT_268550), THAPS_35420.
  4-Aminobutyraldehyde => 4-Aminobutanoate. 4-Aminobutyraldehyde + NAD+ + H2O <=> 4-Aminobutanoate + NADH + H+ (R02549, EC 1.2.1.3). Catalysed by aldehyde dehydrogenase (NAD+): ALD3, ALD1, THAPS_35420.
